Hexose metabolism in Steatornis caripensis

Class: Carbohydrate metabolism. Proteins placed by automatic annotation (unreviewed entries).

Member: aldose 1-epimerase (EC 5.1.3.3). Genes: Galm (STECAR_R10751, A0A7K6W929)
  alpha-D-glucose = beta-D-glucose [RHEA:10264]
  alpha-D-galactose = beta-D-galactose [RHEA:28675]
Member: hexokinase (EC 2.7.1.1); glucokinase (EC 2.7.1.2). Genes: Hk3 (STECAR_R13937, A0A7K6WBD6), Hk2 (STECAR_R12724, A0A7K6WLQ2), Hk1_1 (STECAR_R10499, A0A7K6WQG2), Hk1_0 (STECAR_R10496, A0A7K6WTQ4)
  D-glucose + ATP = D-glucose 6-phosphate + ADP + H(+) [RHEA:17825]
  a D-hexose + ATP = a D-hexose 6-phosphate + ADP + H(+) [RHEA:22740]
  D-fructose + ATP = D-fructose 6-phosphate + ADP + H(+) [RHEA:16125]
Member: hexokinase (EC 2.7.1.1); glucokinase (EC 2.7.1.2). Genes: Gck (STECAR_R00275, A0A7K6WRG4)
  D-glucose + ATP = D-glucose 6-phosphate + ADP + H(+) [RHEA:17825]
  a D-hexose + ATP = a D-hexose 6-phosphate + ADP + H(+) [RHEA:22740]
  D-fructose + ATP = D-fructose 6-phosphate + ADP + H(+) [RHEA:16125]
  D-mannose + ATP = D-mannose 6-phosphate + ADP + H(+) [RHEA:11028]
